Organism: Aegilops tauschii
Source: MapMan bin assignment (PLAZA 5.0)

Genes assigned to this bin (2):
- AET3Gv20228100
- AET3Gv20930900

MapMan bin: RNA processing > pre-mRNA splicing > U2-type-intron-specific major spliceosome > U1 small nuclear ribonucleoprotein particle (snRNP) > pre-mRNA splicing regulator (DDX5)
Identifier: 16.2.1.1.4
Parent bin: RNA processing > pre-mRNA splicing > U2-type-intron-specific major spliceosome > U1 small nuclear ribonucleoprotein particle (snRNP)
